Organism: Halospina denitrificans. Proteins placed by automatic annotation (unreviewed entries).

Sub-pathway: pyridoxal 5'-phosphate from pyridoxine 5'-phosphate
Step 1 of 1: pyridoxal 5'-phosphate synthase (EC 1.4.3.5). Genes: pdxH (DES49_0269, A0A4R7K3J2)
  pyridoxine 5'-phosphate + O2 = pyridoxal 5'-phosphate + H2O2 [RHEA:15149]
  pyridoxamine 5'-phosphate + O2 + H2O = pyridoxal 5'-phosphate + H2O2 + NH4(+) [RHEA:15817]

Pathway: pyridoxal 5'-phosphate salvage (cofactor metabolism) in Halospina denitrificans.
